Organism: Corynebacterium appendicis CIP 107643. Proteins placed by automatic annotation (unreviewed entries).

Sub-pathway: 2-oxobutanoate from L-threonine
Step 1 of 1: threonine ammonia-lyase (EC 4.3.1.19). Genes: ilvA (SAMN05444817_103106, A0A1N7J137)
  L-threonine = 2-oxobutanoate + NH4(+) [RHEA:22108]

Sub-pathway: L-isoleucine from 2-oxobutanoate
Step 1 of 4: acetolactate synthase (EC 2.2.1.6). Genes: SAMN05444817_101361 (A0A1N7IR42), SAMN05444817_10277 (A0A1N7IU96), SAMN05444817_10276 (A0A1N7IUJ2), SAMN05444817_10643 (A0A1N7JDX4)
  2 pyruvate + H(+) = (2S)-2-acetolactate + CO2 [RHEA:25249]
Step 2 of 4: ketol-acid reductoisomerase (NADP(+)) (EC 1.1.1.86); ketol-acid reductoisomerase [NAD(P)(+)] (EC 1.1.1.383). Genes: ilvC (SAMN05444817_10278, A0A1N7IUJ8)
  (2R)-2,3-dihydroxy-3-methylbutanoate + NADP(+) = (2S)-2-acetolactate + NADPH + H(+) [RHEA:22068]
  (2R,3R)-2,3-dihydroxy-3-methylpentanoate + NADP(+) = (S)-2-ethyl-2-hydroxy-3-oxobutanoate + NADPH + H(+) [RHEA:13493]
Step 3 of 4: dihydroxy-acid dehydratase (EC 4.2.1.9). Genes: ilvD (SAMN05444817_10273, A0A1N7IU58)
  (2R,3R)-2,3-dihydroxy-3-methylpentanoate = (S)-3-methyl-2-oxopentanoate + H2O [RHEA:27694]
  (2R)-2,3-dihydroxy-3-methylbutanoate = 3-methyl-2-oxobutanoate + H2O [RHEA:24809]
Step 4 of 4: branched-chain-amino-acid transaminase (EC 2.6.1.42). Genes: SAMN05444817_10345 (A0A1N7J0A2)
  L-valine + 2-oxoglutarate = 3-methyl-2-oxobutanoate + L-glutamate [RHEA:24813]
  L-leucine + 2-oxoglutarate = 4-methyl-2-oxopentanoate + L-glutamate [RHEA:18321]
  L-isoleucine + 2-oxoglutarate = (S)-3-methyl-2-oxopentanoate + L-glutamate [RHEA:24801]

Pathway: L-isoleucine biosynthesis (amino-acid biosynthesis) in Corynebacterium appendicis CIP 107643.
